# Protein biosynthesis > translation elongation > eEF1 aminoacyl-tRNA binding factor activity > eEF1B eEF1A-GDP-recycling complex

Organism: Hordeum vulgare
Source: MapMan bin assignment (PLAZA 5.0)

Protein biosynthesis > translation elongation > eEF1 aminoacyl-tRNA binding factor activity > eEF1B eEF1A-GDP-recycling complex > component eEF1B-beta/-delta (4):
Horvu_MOREX_2H01G146900 Horvu_MOREX_2H01G210500 Horvu_MOREX_6H01G232000 Horvu_MOREX_6H01G232200

Protein biosynthesis > translation elongation > eEF1 aminoacyl-tRNA binding factor activity > eEF1B eEF1A-GDP-recycling complex > component eEF1B-gamma (1):
- Horvu_MOREX_7H01G506300

Identifier: 17.5.1.2
Parent bin: Protein biosynthesis > translation elongation > eEF1 aminoacyl-tRNA binding factor activity
Child terms with annotated genes: Protein biosynthesis > translation elongation > eEF1 aminoacyl-tRNA binding factor activity > eEF1B eEF1A-GDP-recycling complex > component eEF1B-beta/-delta (4); Protein biosynthesis > translation elongation > eEF1 aminoacyl-tRNA binding factor activity > eEF1B eEF1A-GDP-recycling complex > component eEF1B-gamma (1)
